# Amino acid metabolism > degradation > branched-chain amino acid > leucine > methylcrotonoyl-CoA carboxylase heterodimer > subunit alpha

Organism: Pisum sativum
Source: MapMan bin assignment (PLAZA 5.0)

Genes assigned to this bin (1):
- Psat6g059920

Identifier: 4.2.7.5.1.1
Parent bin: Amino acid metabolism > degradation > branched-chain amino acid > leucine > methylcrotonoyl-CoA carboxylase heterodimer
